Pathway: Pyrimidine metabolism - Anaerococcus vaginalis
KEGG pathway avg00240
Organism: Anaerococcus vaginalis (Prokaryotes > Bacteria > other Bacillota > Anaerococcus)
Derived from the reference map by orthology, which does not show that the pathway is active here.
Class: Metabolism > Nucleotide metabolism

## De novo pyrimidine biosynthesis, glutamine (+ PRPP) => UMP (module M00051, partly present)
1. L-Glutamine => Carbamoyl phosphate. Reaction R00575. No gene is listed for this step.
2. Carbamoyl phosphate => N-Carbamoyl-L-aspartate. Carbamoyl phosphate + L-Aspartate <=> Orthophosphate + N-Carbamoyl-L-aspartate (R01397, EC 2.1.3.2). Catalysed by aspartate carbamoyltransferase catalytic subunit: pyrB (I6H45_05115); aspartate carbamoyltransferase regulatory subunit: I6H45_05110.
3. N-Carbamoyl-L-aspartate <=> (S)-Dihydroorotate. (S)-Dihydroorotate + H2O <=> N-Carbamoyl-L-aspartate (R01993, EC 3.5.2.3). Catalysed by dihydroorotase: I6H45_05105.
4. (S)-Dihydroorotate <=> Orotate. (S)-Dihydroorotate + NAD+ <=> Orotate + H+ + NADH (R01869, EC 1.3.1.14). Catalysed by dihydroorotate dehydrogenase electron transfer subunit: I6H45_05095; dihydroorotate dehydrogenase (NAD+) catalytic subunit: I6H45_05090.
5. Orotate + 5-Phospho-alpha-D-ribose 1-diphosphate <=> Orotidine 5'-phosphate. Orotidine 5'-phosphate + Diphosphate <=> Orotate + 5-Phospho-alpha-D-ribose 1-diphosphate (R01870, EC 2.4.2.10). Catalysed by orotate phosphoribosyltransferase: I6H45_05085.
6. Orotidine 5'-phosphate => UMP. Orotidine 5'-phosphate <=> UMP + CO2 (R00965, EC 4.1.1.23). Catalysed by orotidine-5'-phosphate decarboxylase: pyrF (I6H45_05100).

## Pyrimidine deoxyribonucleotide biosynthesis, UDP => dTTP (module M00938, partly present)
1. UDP => dUDP. dUDP + Thioredoxin disulfide + H2O <=> Thioredoxin + UDP (R02018, EC 1.17.4.1). Catalysed by ribonucleoside-diphosphate reductase alpha chain: I6H45_08680; ribonucleoside-diphosphate reductase beta chain: I6H45_08675.
2. dUDP <=> dUTP. Reaction R02331. No gene is listed for this step.
3. dUTP => dUMP. dUTP + H2O <=> dUMP + Diphosphate (R02100, EC 3.6.1.23). Catalysed by dUTP diphosphatase: dut (I6H45_04850).
4. dUMP => dTMP. dUMP + 5,10-Methylenetetrahydrofolate <=> Dihydrofolate + dTMP (R02101, EC 2.1.1.45). Catalysed by thymidylate synthase: thyA (I6H45_06140).
5. dTMP => dTDP. ATP + dTMP <=> ADP + dTDP (R02094, EC 2.7.4.9). Catalysed by dTMP kinase: I6H45_05535.
6. dTDP <=> dTTP. Reaction R02093. No gene is listed for this step.

## Further reactions
  5,6-Dihydrouracil <=> 3-Ureidopropionate. 5,6-Dihydrouracil + H2O <=> 3-Ureidopropionate (R02269, EC 3.5.2.2). Catalysed by dihydropyrimidinase: hydA (I6H45_07655), hydA (I6H45_07700).
  (R)-5,6-Dihydrothymine <=> (R)-3-Ureidoisobutyrate. (R)-5,6-Dihydrothymine + H2O <=> (R)-3-Ureidoisobutyrate (R03055, EC 3.5.2.2). Catalysed by dihydropyrimidinase: hydA.
  UMP <=> UDP. ATP + UMP <=> ADP + UDP (R00158, EC 2.7.4.22). Catalysed by uridylate kinase: I6H45_03630.
  Uracil => UMP. UMP + Diphosphate <=> Uracil + 5-Phospho-alpha-D-ribose 1-diphosphate (R00966, EC 2.4.2.9). Catalysed by uracil phosphoribosyltransferase: upp (I6H45_05910).
  Uridine => UMP. ATP + Uridine <=> ADP + UMP (R00964, EC 2.7.1.48). Catalysed by uridine kinase: I6H45_04575, udk (I6H45_06460).
  Uridine => UMP. UTP + Uridine <=> UDP + UMP (R00967). Catalysed by uridine kinase: I6H45_04575, udk.
  Uridine => UMP. GTP + Uridine <=> GDP + UMP (R00968, EC 2.7.1.48). Catalysed by uridine kinase: I6H45_04575, udk.
  Uridine => UMP. ITP + Uridine <=> IDP + UMP (R00970). Catalysed by uridine kinase: I6H45_04575, udk.
  Uridine <=> Uracil. Uridine + Orthophosphate <=> Uracil + alpha-D-Ribose 1-phosphate (R01876, EC 2.4.2.2). Catalysed by pyrimidine-nucleoside phosphorylase: I6H45_07600.
  Uridine => UMP. dGTP + Uridine <=> dGDP + UMP (R01880). Catalysed by uridine kinase: I6H45_04575, udk.
  Uridine => UMP. dTTP + Uridine <=> dTDP + UMP (R02097). Catalysed by uridine kinase: I6H45_04575, udk.
  Uridine => UMP. dCTP + Uridine <=> dCDP + UMP (R02327). Catalysed by uridine kinase: I6H45_04575, udk.
  Uridine => UMP. dUTP + Uridine <=> dUDP + UMP (R02332). Catalysed by uridine kinase: I6H45_04575, udk.
  dUMP => dUDP. ATP + dUMP <=> ADP + dUDP (R02098, EC 2.7.4.9). Catalysed by dTMP kinase: I6H45_05535.
  Deoxyuridine => dUMP. ATP + Deoxyuridine <=> ADP + dUMP (R02099, EC 2.7.1.21). Catalysed by thymidine kinase: I6H45_05410.
  Deoxyuridine <=> Uracil. Deoxyuridine + Orthophosphate <=> Uracil + 2-Deoxy-D-ribose 1-phosphate (R02484, EC 2.4.2.2). Catalysed by pyrimidine-nucleoside phosphorylase: I6H45_07600.
  Thymidine => dTMP. ATP + Thymidine <=> ADP + dTMP (R01567, EC 2.7.1.21). Catalysed by thymidine kinase: I6H45_05410.
  Thymidine <=> Thymine + 2-Deoxy-D-ribose 1-phosphate. Thymidine + Orthophosphate <=> Thymine + 2-Deoxy-D-ribose 1-phosphate (R01570, EC 2.4.2.2). Catalysed by pyrimidine-nucleoside phosphorylase: I6H45_07600.
  UTP => dUTP. UTP + Formate <=> dUTP + CO2 + H2O (R11635, EC 1.1.98.6). Catalysed by ribonucleoside-triphosphate reductase (formate): nrdD (I6H45_03965).
  Cytosine <=> Cytidine. Cytidine + Orthophosphate <=> Cytosine + alpha-D-Ribose 1-phosphate (R02296, EC 2.4.2.2). Catalysed by pyrimidine-nucleoside phosphorylase: I6H45_07600.
  Cytidine => CMP. ATP + Cytidine <=> ADP + CMP (R00513, EC 2.7.1.48). Catalysed by uridine kinase: I6H45_04575, udk.
  Cytidine => CMP. UTP + Cytidine <=> UDP + CMP (R00516). Catalysed by uridine kinase: I6H45_04575, udk.
  CMP <=> CDP. ATP + CMP <=> ADP + CDP (R00512, EC 2.7.4.25). Catalysed by CMP/dCMP kinase: I6H45_05280.
  CDP => dCDP. dCDP + Thioredoxin disulfide + H2O <=> Thioredoxin + CDP (R02024, EC 1.17.4.1). Catalysed by ribonucleoside-diphosphate reductase alpha chain: I6H45_08680; ribonucleoside-diphosphate reductase beta chain: I6H45_08675.
  dCMP => dUMP. dCMP + H2O <=> dUMP + Ammonia (R01663, EC 3.5.4.12). Catalysed by dCMP deaminase: I6H45_01620.
  dCMP <=> dCDP. ATP + dCMP <=> ADP + dCDP (R01665, EC 2.7.4.25). Catalysed by CMP/dCMP kinase: I6H45_05280.
  Deoxycytidine => Deoxyuridine. Deoxycytidine + H2O <=> Deoxyuridine + Ammonia (R02485, EC 3.5.4.5). Catalysed by cytidine deaminase: cdd (I6H45_07210).
  Cytidine => CMP. GTP + Cytidine <=> GDP + CMP (R00517, EC 2.7.1.48). Catalysed by uridine kinase: I6H45_04575, udk.
  Cytidine => CMP. dATP + Cytidine <=> dADP + CMP (R01548). Catalysed by uridine kinase: I6H45_04575, udk.
  Cytidine => Uridine. Cytidine + H2O <=> Uridine + Ammonia (R01878, EC 3.5.4.5). Catalysed by cytidine deaminase: cdd.
  Cytidine => CMP. dGTP + Cytidine <=> dGDP + CMP (R02091). Catalysed by uridine kinase: I6H45_04575, udk.
  Cytidine => CMP. dCTP + Cytidine <=> dCDP + CMP (R02371). Catalysed by uridine kinase: I6H45_04575, udk.
  Cytidine => CMP. dUTP + Cytidine <=> dUDP + CMP (R02372). Catalysed by uridine kinase: I6H45_04575, udk.
  CTP => dCTP. CTP + Formate <=> dCTP + CO2 + H2O (R11636, EC 1.1.98.6). Catalysed by ribonucleoside-triphosphate reductase (formate): nrdD.
